Organism: Gallus gallus

Receptors in cell-cell communication lists:
1. ITGA2B: listed by ConnectomeDB2025; inferred from the human pair; PMID 7543056
2. ITGAV (Integrin alpha-V): listed by ConnectomeDB2025; inferred from the human pair; PMID 7543056
3. ITGB3: listed by ConnectomeDB2025; inferred from the human pair; PMID 10848816, 7543056

Ligand: FBLN2